A KEGG organism pathway
Organism: Pseudomonas stagnisoli (Prokaryotes > Bacteria > other Gammaproteobacteria > Pseudomonas)
Genes are placed on KEGG's reference pathway by orthology. The organism may not use every step.
Only part of this genome's gene assignments is listed here.

[Reaction sequence 1]
(1) L-Glutamate => gamma-L-Glutamyl-L-cysteine. ATP + L-Glutamate + L-Cysteine <=> ADP + Orthophosphate + gamma-L-Glutamyl-L-cysteine (R00894, EC 6.3.2.2). Catalysed by glutamate---cysteine ligase: gshA (ACOAPY_19960).
(2) gamma-L-Glutamyl-L-cysteine => Glutathione. ATP + gamma-L-Glutamyl-L-cysteine + Glycine <=> ADP + Orthophosphate + Glutathione (R00497, EC 6.3.2.3). Catalysed by glutathione synthase: gshB (ACOAPY_19790).

[Further reactions]
- NADPH + Glutathione disulfide => NADP+ + Glutathione. 2 Glutathione + NADP+ <=> Glutathione disulfide + NADPH + H+ (R00115, EC 1.8.1.7). Catalysed by glutathione reductase (NADPH): gorA (ACOAPY_11325).
- Cys-Gly => Glycine + L-Cysteine. Cys-Gly + H2O <=> L-Cysteine + Glycine (R00899, EC 3.4.11.2). Catalysed by aminopeptidase N: pepN (ACOAPY_08780).
- R-S-Cysteinylglycine => S-Substituted L-cysteine + Glycine. R-S-Cysteinylglycine + H2O <=> S-Substituted L-cysteine + Glycine (R04951, EC 3.4.11.2). Catalysed by aminopeptidase N: pepN.
- NADP+ => NADPH. Isocitrate + NADP+ <=> 2-Oxoglutarate + CO2 + NADPH + H+ (R00267, EC 1.1.1.42). Catalysed by isocitrate dehydrogenase: icd (ACOAPY_12660).
- L-Ornithine => Putrescine. L-Ornithine <=> Putrescine + CO2 (R00670, EC 4.1.1.17). Catalysed by ornithine decarboxylase: ACOAPY_17870.

The pathway described above: Glutathione metabolism - Pseudomonas stagnisoli
KEGG pathway pstp00480
Class: Metabolism > Metabolism of other amino acids

[Modules complete in this genome]
- Glutathione biosynthesis, glutamate => glutathione (M00118)
